Path2Models BMID000000140718: Atrazine degradation
Organism: Acidovorax citrulli (strain AAC00-1)
2 reactions and 7 genes.
The model assigns no subsystems; reactions are grouped by the KEGG pathway of their KEGG reaction, so a group may be only a fragment of its pathway. Arrows are two-way because the pipeline did not curate directions.

1. Urea amidohydrolase (MNXR5297_i), EC 3.5.1.5
   2 H(+) + urea + H2O <-> CO(2) + 2 NH4(+)  (intracellular)
   Genes: Aave_3526 or Aave_3528 or Aave_3529 or MetaCyc_GI5W_3566_MONOMER or MetaCyc_GI5W_3568_MONOMER or MetaCyc_GI5W_3569_MONOMER
   KEGG R00131

2. urea-1-carboxylate amidohydrolase (MNXR681_i), EC 3.5.1.54
   3 H(+) + urea-1-carboxylate + H2O <-> 2 CO(2) + 2 NH4(+)  (intracellular)
   Genes: MetaCyc_GI5W_3551_MONOMER
   KEGG R00005